A KEGG organism pathway
Organism: Cutibacterium acnes TypeIA2 P.acn31 (Prokaryotes > Bacteria > Actinomycetota > Cutibacterium)
Derived from the reference map by orthology, which does not show that the pathway is active here.

Reactions
* myo-Inositol <=> 2,4,6/3,5-Pentahydroxycyclohexanone. myo-Inositol + NAD+ <=> 2,4,6/3,5-Pentahydroxycyclohexanone + NADH + H+ (R01183, EC 1.1.1.18). Catalysed by myo-inositol 2-dehydrogenase / D-chiro-inositol 1-dehydrogenase: TIA2EST36_02310.
* 2,4,6/3,5-Pentahydroxycyclohexanone <=> 3D-3,5/4-Trihydroxycyclohexane-1,2-dione. 2,4,6/3,5-Pentahydroxycyclohexanone <=> 3D-3,5/4-Trihydroxycyclohexane-1,2-dione + H2O (R02782, EC 4.2.1.44). Catalysed by inosose dehydratase: TIA2EST36_02305.
* 3D-3,5/4-Trihydroxycyclohexane-1,2-dione => 5-Deoxy-D-glucuronate. 3D-3,5/4-Trihydroxycyclohexane-1,2-dione + H2O <=> 5-Deoxy-D-glucuronate (R08603, EC 3.7.1.22). Catalysed by 3D-(3,5/4)-trihydroxycyclohexane-1,2-dione acylhydrolase (decyclizing): TIA2EST36_02245.
* 5-Deoxy-D-glucuronate <=> 2-Deoxy-5-keto-D-gluconic acid (R08503, EC 5.3.1.30). Catalysed by 5-deoxy-glucuronate isomerase: TIA2EST36_02240.
* 2-Deoxy-5-keto-D-gluconic acid => 2-Deoxy-5-keto-D-gluconic acid 6-phosphate. 2-Deoxy-5-keto-D-gluconic acid + ATP <=> 2-Deoxy-5-keto-D-gluconic acid 6-phosphate + ADP (R05661, EC 2.7.1.92). Catalysed by 5-dehydro-2-deoxygluconokinase: TIA2EST36_02230.
* 3-Oxopropanoate => Acetyl-CoA. 3-Oxopropanoate + CoA + NAD+ <=> Acetyl-CoA + CO2 + NADH + H+ (R00705, EC 1.2.1.18, 1.2.1.27). Catalysed by malonate-semialdehyde dehydrogenase (acetylating) / methylmalonate-semialdehyde dehydrogenase: TIA2EST36_02255.
* 3-Oxopropanoate => Acetyl-CoA. 3-Oxopropanoate + CoA + NADP+ <=> Acetyl-CoA + CO2 + NADPH + H+ (R00706, EC 1.2.1.18). Catalysed by malonate-semialdehyde dehydrogenase (acetylating) / methylmalonate-semialdehyde dehydrogenase: TIA2EST36_02255.
* Glycerone phosphate => D-Glyceraldehyde 3-phosphate. D-Glyceraldehyde 3-phosphate <=> Glycerone phosphate (R01015, EC 5.3.1.1). Catalysed by triosephosphate isomerase (TIM): tpiA (TIA2EST36_04085).
* 1D-myo-Inositol 3-phosphate => 1-Phosphatidyl-1D-myo-inositol 3-phosphate. 1D-myo-Inositol 3-phosphate + CDP-diacylglycerol <=> 1-Phosphatidyl-1D-myo-inositol 3-phosphate + CMP (R13328, EC 2.7.8.-). Catalysed by phosphatidylinositol phosphate synthase: TIA2EST36_05330.
* 1D-chiro-Inositol <=> 1-Keto-D-chiro-inositol. 1D-chiro-Inositol + NAD+ <=> 1-Keto-D-chiro-inositol + NADH + H+ (R09951, EC 1.1.1.369). Catalysed by myo-inositol 2-dehydrogenase / D-chiro-inositol 1-dehydrogenase: TIA2EST36_02310.

This pathway is Inositol phosphate metabolism - Cutibacterium acnes TypeIA2 P.acn31.
KEGG pathway pax00562
Class: Metabolism > Carbohydrate metabolism
